RHOA GTPase cycle

Organism: Gallus gallus
Source: Reactome R-GGA-8980692

Inferred computationally, by protein orthology, from the curated human pathway; names of forms and residue numbers follow that pathway's proteins.

Evidence (PubMed): 26556565, 22931484, 27785353, 29718184, 24202176, 28553321, 25374504, 24467208, 26838319, 31319592, 32203420, 27693615

Parent pathway: RHO GTPase cycle

Steps, following the curated links (steps without a link are placed after those that make their inputs):

Step 1: RHOA GEFs activate RHOA
Reaction: RHOA:GDP [plasma membrane] + GTP [cytosol] => RHOA:GTP [plasma membrane] + GDP [cytosol]
Catalysed by: RHOA GEFs [cytosol], guanyl-nucleotide exchange factor activity
Where:
  RHOA:GDP = complex of RHOA, GDP
  RHOA:GTP = complex of GTP, RHOA
  RHOA GEFs = any of AKAP13, A0A8V0WZG3, ARHGEF10, ARHGEF11, ARHGEF12, ARHGEF28, ARHGEF3, ARHGEF5, ECT2, MCF2, NET1, NGEF, OBSL1(1-7968), PLEKHG5, RASGRF2, TRIO, LOC107050724, VAV3, VAV2, ABR, ARHGEF4, ARHGEF7, ARHGEF10L, BCR, DEF6, DOCK2, FARP1, KALRN, MCF2L, PLEKHG3, PREX1, PREX2, TIAM1
Evidence (PubMed): 16896804, 17214551, 15897194, 15485661, 25862245, 11606631, 23288169, 10526156, 12432077, 17942708, 27145964, 19713215, 7721814, 15601624, 10559246, 22004470, 27986909, 9670022, 11912491, 19635168, 16467373, 23572525, 7753201, 7479768, 8994827, 25795300, 15107133, 11704860, 19605563, 9659915, 8643598, 16112081, 12351724, 9438849, 17599059, 11085924, 17702745, 11584276, 11884391, 14512443, 27424208, 20679435, 9822605, 10464238, 22673745, 21989057, 31871319, 26887924, 18045877, 11680691, 15133129, 18838382, 8810315, 12071859, 12221096, 28196833, 11058585, 21454492, 11373293, 10523665, 18802007, 19934221, 15850391, 23255595, 22911862, 17562871, 15023524, 17145773, 10579713, 10523675, 32203420
Leads to: step 6, step 2, step 4

Step 2: RHOA:GTP translocates to the ER membrane
Reaction: RHOA:GTP [plasma membrane] => RHOA:GTP [endoplasmic reticulum membrane]
Evidence (PubMed): 8807639
Leads to: step 3

Step 3: RHOA binds effectors at the ER membrane
Reaction: RHOA:GTP + RHOA endoplasmic reticulum effectors => RHOA:GTP:RHOA endoplasmic reticulum effectors
Compartment: endoplasmic reticulum membrane
Where:
  RHOA endoplasmic reticulum effectors = any of KTN1, DDRGK1, EMC3, LBR, LMAN1 (RCJMB04_19g16), MACO1, PGRMC2 (RCJMB04_4j4), TEX2, TMEM87B, VAPB, PalmC-YKT6
  KTN1 (as a complex) = complex of 2 KTN1
  PalmC-YKT6: with S-palmitoyl-L-cysteine at 194
  RHOA:GTP:RHOA endoplasmic reticulum effectors = complex of RHOA:GTP, RHOA endoplasmic reticulum effectors
Evidence (PubMed): 31871319, 9535835, 8769096, 11689693

Step 4: RHOA GAPs stimulate RHOA GTPase activity
Reaction: RHOA:GTP [plasma membrane] + H2O [cytosol] => RHOA:GDP [plasma membrane] + Pi [cytosol]
Catalysed by: RHOA GAPs [cytosol], GTPase activator activity
Where:
  RHOA GAPs = any of ARHGAP5, ARHGAP6, ARHGAP8, ARHGAP10, ARHGAP11B, ARHGAP19, ARHGAP20, ARHGAP21, ARHGAP26, ARHGAP28, ARHGAP29, LOC101749378, ARHGAP40, DLC1, GMIP, ARHGAP45, MYO9A, MYO9B, TAGAP, ABR, ARAP2, ARAP3, ARHGAP1, ARHGAP18, ARHGAP22, ARHGAP24, ARHGAP31, ARHGAP33, ARHGAP35, ARHGAP39, ARHGAP42, ARHGAP44, BCR, DEPDC1B, FAM13A, OPHN1, PIK3R1, PIK3R2, RACGAP1, SRGAP1, STARD8, STARD13
Evidence (PubMed): 9490638, 12531887, 22298643, 10232922, 15302923, 11804589, 23870313, 16914516, 27481945, 17765681, 10699171, 26371245, 16519628, 25211221, 16184169, 15342493, 9497316, 7479768, 11804590, 21565175, 16777452, 28584191, 15611138, 16776779, 23200924, 8021274, 21148482, 26529257, 11672528, 7673236, 11431473, 22096251, 17932950, 16116428, 25704760, 11396949, 24335996, 16217026, 8537347, 9548756, 28112683, 11207612, 15064355, 21865595, 27216196, 31871319, 12195014, 24259668, 22305756, 19494238, 12857875, 12093360, 24933155, 17804252, 11432776, 19673492, 17976533, 16777849, 24086303, 9305890, 8649427, 12877655, 24352656, 12650940, 16862148, 17077126, 32203420

Step 5: GDIs block activation of RHOA
Reaction: RHOA:GDP [plasma membrane] + ARHGDIA,ARHGDIB [cytosol] => RHOA GDIs:RHOA:GDP [cytosol]
Where:
  ARHGDIA,ARHGDIB = any of ARHGDIA, ARHGDIB
  RHOA GDIs:RHOA:GDP = complex of RHOA:GDP, ARHGDIA,ARHGDIB
Evidence (PubMed): 20628200, 8939998, 20400958, 23434736, 9113980, 21936715

Step 6: RHOA binds effectors at the plasma membrane
Reaction: RHOA:GTP [plasma membrane] + RHOA plasma membrane effectors [cytosol] => RHOA:GTP:cytosolic RHOA effectors [plasma membrane]
Where:
  RHOA plasma membrane effectors = any of ANLN, CIT, CIT-3, DAAM1, DIAPH3, IQGAP1 dimer, PKN2, PKN3, PLD1, RHPN1, RHPN2, ROCK1, ROCK2, RTKN, SLK, AAAS(2-546), ABCD3 (RCJMB04_1c12), ACBD5, ARHGAP1, C1QBP, CAV1, PTRF, DEPDC1B, FAF2, FLOT2, FMNL3, HMOX2, IQGAP3 dimer, JUP, MCAM, MYO9B, PCDH7, SCFD1, SNAP23, STBD1, STOM, TFRC(1-760), TJP2(1-1190), VAMP3, VANGL1
  CIT (as a complex) = complex of 2 CIT
  CIT-3 (as a complex) = complex of 2 CIT-3
  DIAPH3 (as a complex) = complex of 2 DIAPH3
  IQGAP1 dimer = complex of 2 IQGAP1
  FMNL3 = complex of 2 LOC107049717
  IQGAP3 dimer = complex of 2 IQGAP3
  RHOA:GTP:cytosolic RHOA effectors = complex of RHOA:GTP, RHOA plasma membrane effectors
Evidence (PubMed): 22992742, 8617235, 20030946, 20101212, 8756646, 31105010, 10873388, 8816443, 18218625, 21699497, 21351730, 31871319, 9013646, 24128008, 18829452, 8543060, 20660154, 15866170, 8571126, 10037681, 20591975, 9418861, 18158243, 16630611, 9111050, 8662891, 9829970, 9792683, 29146911, 9535835, 10490598, 12221077, 10619026

Genes (123): A0A8V0WZG3, AAAS, ABR, ACBD5, AKAP13, ANLN, ARAP2, ARAP3, ARHGAP1, ARHGAP10, ARHGAP11B, ARHGAP18, ARHGAP19, ARHGAP20, ARHGAP21, ARHGAP22, ARHGAP24, ARHGAP26, ARHGAP28, ARHGAP29, ARHGAP31, ARHGAP33, ARHGAP35, ARHGAP39, ARHGAP40, ARHGAP42, ARHGAP44, ARHGAP45, ARHGAP5, ARHGAP6, ARHGAP8, ARHGDIA, ARHGDIB, ARHGEF10, ARHGEF10L, ARHGEF11, ARHGEF12, ARHGEF28, ARHGEF3, ARHGEF4, ARHGEF5, ARHGEF7, BCR, C1QBP, CAV1, CIT, DAAM1, DDRGK1, DEF6, DEPDC1B, DIAPH3, DLC1, DOCK2, ECT2, EMC3, FAF2, FAM13A, FARP1, FLOT2, GMIP, HMOX2, IQGAP1, IQGAP3, JUP, KALRN, KTN1, LBR, LOC101749378, LOC107049717, LOC107050724, MACO1, MCAM, MCF2, MCF2L, MYO9A, MYO9B, NET1, NGEF, OBSL1, OPHN1, PCDH7, PIK3R1, PIK3R2, PKN2, PKN3, PLD1, PLEKHG3, PLEKHG5, PREX1, PREX2, PTRF, RACGAP1, RASGRF2, RCJMB04_19g16, RCJMB04_1c12, RCJMB04_4j4, RHOA, RHPN1, RHPN2, ROCK1, ROCK2, RTKN, SCFD1, SLK, SNAP23, SRGAP1, STARD13, STARD8, STBD1, STOM, TAGAP, TEX2, TFRC, TIAM1, TJP2, TMEM87B, TRIO, VAMP3, VANGL1, VAPB, VAV2, VAV3, YKT6